Pyrimidine metabolism in unclassified Clostridiales 5 (metagenomic species pangenome msp_0269)
Subsystem of Gut microbiome atlas model msp_0269, a genome-scale metabolic model of unclassified Clostridiales 5 (metagenomic species pangenome msp_0269). It holds 46 reactions.
The model file names no subsystems; reactions are grouped by the subsystem or pathway that their identifiers have in BiGG, VMH, KEGG or MetaCyc, so a group may be only a fragment of its pathway.

reaction | equation | compartment | EC | gene rule | PMID
rxn00107 | ATP + 2'-Deoxy-5-hydroxymethylcytidine-5'-diphosphate <-> ADP + 2'-Deoxy-5-hydroxymethylcytidine-5'-triphosphate | cytosol | 2.7.4.6 | - | -
ATP:nucleoside-diphosphate phosphatransferase | ATP + UDP <-> ADP + UTP | cytosol | 2.7.4.6 | - | -
UTP:cytidine 5'-phosphotransferase | UTP + Cytidine -> UDP + CMP | cytosol | 2.7.1.48 | - | -
UTP:ammonia ligase(ADP-forming) | ATP + NH3 + UTP <-> ADP + Phosphate + CTP + 2 H+ | cytosol | 6.3.4.2 | - | -
ATP:nucleoside-diphosphate phosphatransferase | ATP + CDP <-> ADP + CTP | cytosol | 2.7.4.6 | - | -
UTP:ammonia ligase(ADP-forming) | H2O + ATP + L-Glutamine + UTP -> ADP + Phosphate + L-Glutamate + CTP + 2 H+ | cytosol | 6.3.4.2 | - | -
UTP:uridine 5'-phosphotransferase | UTP + Uridine -> UDP + UMP | cytosol | 2.7.1.48 | - | -
ATP:nucleoside-phosphate phosphotransferase | ATP + UMP <-> ADP + UDP | cytosol | 2.7.4.4, 2.7.4.14, 2.7.4.22, 2.7.4.- | - | -
Uridine 5'-monophosphate phosphohydrolase | H2O + UMP -> Phosphate + H+ + Uridine | cytosol | 3.1.3.5, 3.1.3.5 | - | -
ATP:uridine 5'-phosphotransferase | ATP + Uridine -> ADP + UMP | cytosol | 2.7.1.48 | - | -
Orotidine-5'-phosphate carboxy-lyase | H+ + Orotidylic acid <-> CO2 + UMP | cytosol | 4.1.1.23 | - | -
GTP:uridine 5'-phosphotransferase | GTP + Uridine -> GDP + UMP | cytosol | 2.7.1.48 | - | -
ITP:uridine 5'-phosphotransferase | ITP + Uridine -> IDP + UMP | cytosol | 2.7.1.48 | - | -
Uridine:orthophosphate ribosyltransferase | Phosphate + H+ + Uridine <-> Uracil + Ribose 1-phosphate | cytosol | 2.4.2.2, 2.4.2.3 | - | -
UMP:pyrophosphate phosphoribosyltransferase | Uracil + PRPP -> PPi + UMP | cytosol | 2.4.2.9 | - | -
Uracil hydro-lyase (adding D-ribose 5-phosphate) | Uracil + ribose-5-phosphate -> H2O + Pseudouridine 5'-phosphate | cytosol | 4.2.1.70 | - | -
deoxyuridine:orthophosphate 2-deoxy-D-ribosyltransferase | Phosphate + H+ + Deoxyuridine <-> Uracil + deoxyribose-1-phosphate | cytosol | 2.4.2.1, 2.4.2.4, 2.4.2.23, 2.4.2.2 | - | -
dGTP:uridine 5'-phosphotransferase | dGTP + Uridine -> UMP + dGDP | cytosol | 2.7.1.48 | - | -
dUTP:uridine 5'-phosphotransferase | Uridine + dUTP -> UMP + dUDP | cytosol | 2.7.1.48 | - | -
ATP:dTMP phosphotransferase | ATP + dUMP <-> ADP + dUDP | cytosol | 2.7.4.4, 2.7.4.9 | - | -
ATP:nucleoside-diphosphate phosphatransferase | ATP + dUDP <-> ADP + dUTP | cytosol | 2.7.4.6 | - | -
dUTP nucleotidohydrolase | H2O + dUTP -> PPi + dUMP | cytosol | 3.6.1.19, 3.6.1.23 | - | -
5'-nucleotidase (dUMP) | H2O + dUMP -> Phosphate + H+ + Deoxyuridine | cytosol | 3.1.3.5, 3.1.3.5 | - | -
ATP:deoxyuridine 5'-phosphotransferase | ATP + Deoxyuridine -> ADP + dUMP | cytosol | 2.7.1.21 | - | -
dUTP:cytidine 5'-phosphotransferase | dUTP + Cytidine -> CMP + dUDP | cytosol | 2.7.1.48 | - | -
Ribonucleotide reductase: UTP | UTP + trdrd -> H2O + dUTP + trdox | cytosol | 1.17.4.2 | - | -
Cytidine-5'-monophosphate phosphohydrolase | H2O + CMP -> Phosphate + H+ + Cytidine | cytosol | 3.1.3.5, 3.1.3.5 | - | -
ATP:cytidine 5'-phosphotransferase | ATP + Cytidine -> ADP + CMP | cytosol | 2.7.1.48 | - | -
GTP:cytidine 5'-phosphotransferase | GTP + Cytidine -> GDP + CMP | cytosol | 2.7.1.48 | - | -
ITP:cytidine 5'-phosphotransferase | ITP + Cytidine -> CMP + IDP | cytosol | 2.7.1.48 | - | -
Cytidine aminohydrolase | H2O + H+ + Cytidine -> NH3 + Uridine | cytosol | 3.5.4.5 | - | -
dGTP:cytidine 5'-phosphotransferase | dGTP + Cytidine -> CMP + dGDP | cytosol | 2.7.1.48 | - | -
ATP:CMP phosphotransferase | ATP + CMP <-> ADP + CDP | cytosol | 2.7.4.14 | - | -
Carbon-dioxide:L-glutamine amido-ligase (ADP-forming, | H2O + 2 ATP + L-Glutamine + H2CO3 -> 2 ADP + Phosphate + L-Glutamate + H+ + Carbamoylphosphate | cytosol | 6.3.5.5 | - | -
Carbamoyl-phosphate:L-aspartate carbamoyltransferase | L-Aspartate + Carbamoylphosphate -> Phosphate + 2 H+ + N-Carbamoyl-L-aspartate | cytosol | 2.1.3.2 | - | -
(S)-Dihydroorotate amidohydrolase | H2O + S-Dihydroorotate <-> H+ + N-Carbamoyl-L-aspartate | cytosol | 3.5.2.3 | - | -
(S)-Dihydroorotate:(acceptor) oxidoreductase | NADH + H+ + Orotate -> NAD + S-Dihydroorotate | cytosol | 1.3.1.14, 1.3.99.11, 1.3.3.2 | - | -
Orotidine-5'-phosphate:pyrophosphate phosphoribosyltransferase | PRPP + Orotate -> PPi + Orotidylic acid | cytosol | 2.4.2.10 | - | -
ATP:dTMP phosphotransferase | ATP + dTMP <-> ADP + dTDP | cytosol | 2.7.4.12, 2.7.4.9 | - | -
Deoxycytidine aminohydrolase | H2O + H+ + Deoxycytidine -> NH3 + Deoxyuridine | cytosol | 3.5.4.14, 3.5.4.5 | - | -
ATP:pseudouridine 5'-phosphotransferase | ATP + Pseudouridine -> ADP + Pseudouridine 5'-phosphate | cytosol | 2.7.1.83 | - | -
2',3'-Cyclic UMP 3'-nucleotidohydrolase | H2O + 2',3'-Cyclic UMP -> 3'-UMP | cytosol | 3.1.4.16 | - | -
Uridine 3'-monophosphate phosphohydrolase | H2O + 3'-UMP -> Phosphate + H+ + Uridine | cytosol | 3.1.3.6 | - | -
2',3'-Cyclic CMP 3'-nucleotidohydrolase | H2O + 2',3'-Cyclic CMP -> 3'-CMP | cytosol | 3.1.4.16 | - | -
Cytidine 3'-phosphate phosphohydrolase | H2O + 3'-CMP -> Phosphate + H+ + Cytidine | cytosol | 3.1.3.6 | - | -
TRDR | NADP + trdrd -> NADPH + H+ + trdox | cytosol | 1.6.4.5, 1.8.1.9 | - | -